# Ada
Organism: Mus musculus (translated from human by orthology)
Evidence: text mining, prediction, high-throughput screens or automatic expansion of pathway diagrams; not curated as such by hand
Identifier: P03958
Protein name: Adenosine deaminase

Text-mined or predicted regulation:
- Onecut2 (One cut domain family member 2) induces transcription of Ada [GEREDB; PMID 20354101]
- Rara (Retinoic acid receptor alpha) induces transcription of Ada [ExTRI; PMID 11345900]
- Runx1 induces transcription of Ada [ExTRI; PMID 16338472]
- Transcription factors without a cited paper, each regulates transcription of Ada: Ctcf, Egr1, Ets1, Hnf4a, Nfia, Spi1, Znf263 [PAZAR, DoRothEA confidence D]; E2f1, Lef1, Myb, Nfic [RegNetwork, TRED, DoRothEA confidence D]; Ebf1, Nfkb1 [ReMap, DoRothEA confidence D]; Stat1 [HOCOMOCO, PAZAR, DoRothEA confidence C]